Organism: Hordeum vulgare
Source: MapMan bin assignment (PLAZA 5.0)

Genes assigned to this bin (1):
- Horvu_MOREX_2H01G070600

MapMan bin: RNA processing > RNA 3'-end processing > mRNA polyadenylation > Cleavage and Polyadenylation Specificity Factor (CPSF) complex > component CPSF160/Yhh1
Identifier: 16.3.1.2.1
Parent bin: RNA processing > RNA 3'-end processing > mRNA polyadenylation > Cleavage and Polyadenylation Specificity Factor (CPSF) complex
